A KEGG organism pathway
Organism: Alloalcanivorax xenomutans (Prokaryotes > Bacteria > other Gammaproteobacteria > Alloalcanivorax)
The steps and any description are KEGG's general ones. This genome's genes are matched to them by orthology.

## Genes
  P40_09425: isocitrate dehydrogenase [K00031; EC 1.1.1.42]
  P40_11230: FAD-linked oxidase [K00803; EC 2.5.1.26]
  P40_20065: malonyl-CoA decarboxylase [K01578; EC 4.1.1.9]
  P40_00470: hydroxymethylglutaryl-CoA lyase [K01640; EC 4.1.3.4]
  P40_11170: carnitine dehydratase [K01796; EC 5.1.99.4]
  P40_20515: carnitine dehydratase [K01796; EC 5.1.99.4]
  P40_02590: AMP-dependent synthetase [K01897; EC 6.2.1.3]
  P40_05475: long-chain fatty acid--CoA ligase [K01897; EC 6.2.1.3]
  P40_07585: AMP-dependent synthetase [K01897; EC 6.2.1.3]
  P40_09855: hypothetical protein [K01897; EC 6.2.1.3]
  P40_16245: long-chain fatty acid--CoA ligase [K01897; EC 6.2.1.3]
  P40_17785: AMP-dependent synthetase [K01897; EC 6.2.1.3]
  P40_18370: AMP-binding acetyl-CoA synthetase [K01897; EC 6.2.1.3]
  P40_20010: acyl-CoA synthetase [K01897; EC 6.2.1.3]
  P40_21430: 4-coumarate--CoA ligase [K01897; EC 6.2.1.3]
  P40_10790: NADH pyrophosphatase [K03426; EC 3.6.1.22]
  P40_20785: catalase [K03781; EC 1.11.1.6]
  P40_13540: superoxide dismutase [K04564; EC 1.15.1.1]
  P40_15815: superoxide dismutase [K04564; EC 1.15.1.1]

This pathway is Peroxisome - Alloalcanivorax xenomutans.
KEGG pathway axe04146
Class: Cellular Processes > Transport and catabolism
